LOC106335045 targets
Brassica oleracea, PlantRegMap

Product: NAC domain-containing protein 78-like
Method: promoter motif matches that lie in conserved elements or pass the FunTFBS conservation filter

Targets with a functional binding site (FunTFBS) (28):
LOC106302548, LOC106302543, LOC106301928, LOC106304313, LOC106316161, LOC106323135, LOC106334257, LOC106328093, LOC106317405, LOC106343279, LOC106302191, LOC106342196, LOC106313003, LOC106337642, LOC106312969, LOC106341556, LOC106319222, LOC106310077, LOC106344558, LOC106300750, LOC106325485, LOC106319492, LOC106344967, LOC106330831, LOC106323017,
LOC106303496, LOC106309072, LOC106334392

Targets with a motif in a conserved element (289):
LOC106328387, LOC106316763, LOC106309311, LOC106299848, LOC106328161, LOC106335477, LOC106293328, LOC106342005, LOC106314003, LOC106312448, LOC106339870, LOC106296648, LOC106296969, LOC106304422, LOC106328559, LOC106326878, LOC106306185, LOC106293436, LOC106294039, LOC106299122, LOC106335560, LOC106309401, LOC106326014, LOC106337211, LOC106343389,
LOC106307311, LOC106293457, LOC106319515, nad2, LOC106329095, LOC106331833, LOC106309620, LOC106318162, LOC106313542, LOC106295179, LOC106299313, LOC106336856, LOC106339996, LOC106329870, LOC106333782, LOC106313578, LOC106344112, LOC106341020, LOC106295064, LOC106311878, LOC106343211, LOC106306198, LOC106328700, LOC106292520, LOC106313529,
LOC106311089, LOC106334481, LOC106313186, LOC106334971, LOC106316643, LOC106343050, LOC106339853, LOC106333530, LOC106296769, LOC106342339, LOC106296478, LOC106339440, LOC106320252, LOC106301692, LOC106313494, LOC106333839, LOC106335891, LOC106294658, LOC106312220, LOC106324345, LOC106294739, LOC106305807, LOC106306013, LOC106309166, LOC106305244,
LOC106296191, LOC106340734, LOC106335550, LOC106303910, LOC106335907, LOC106308957, LOC106308719, LOC106343504, LOC106313912, LOC106313321, LOC106307941, LOC106313392, LOC106329366, LOC106294050, LOC106330452, LOC106303894, LOC106320774, LOC106301938, LOC106327148, LOC106300330, LOC106306808, LOC106336149, LOC106306002, LOC106315009, LOC106318506,
LOC106307427, LOC106310963, LOC106310082, LOC106337198, LOC106292652, LOC106312008, LOC106310090, LOC106330026, LOC106327098, LOC106332364, LOC106327002, LOC106313167, LOC106301951, LOC106327170, LOC106343207, LOC106317359, LOC106304930, LOC106308728, LOC106297548, LOC106334738, LOC106294354, LOC106319141, LOC106303494, LOC106324627, LOC106324766,
LOC106313401, LOC106338597, LOC106293398, LOC106342702, LOC106298788, LOC106300677, LOC106327382, LOC106316510, LOC106318065, LOC106318131, LOC106317356, LOC106303904, LOC106338571, LOC106298489, LOC106310801, LOC106318237, LOC106311390, LOC106315400, LOC106303435, LOC106300372, LOC106318617, LOC106342788, LOC106294608, LOC106297013, LOC106334800,
LOC106328769, LOC106301113, LOC106297830, LOC106333200, LOC106294803, LOC106322924, LOC106317726, LOC106337566, LOC106333477, LOC106318717, LOC106293322, LOC106329055, LOC106316100, LOC106298901, LOC106320783, LOC106332267, LOC106313303, LOC106294070, LOC106307454, LOC106334397, LOC106342594, LOC106337074, LOC106323230, LOC106317729, LOC106331863,
LOC106295441, LOC106305536, LOC106307689, LOC106314058, LOC106318516, LOC106326842, LOC106339509, LOC106319996, LOC106335269, LOC106296976, LOC106337508, LOC106311308, LOC106332794, LOC106304728, LOC106327032, LOC106324011, LOC106301386, LOC106316901, LOC106307525, LOC106321011, LOC106317178, LOC106342622, LOC106333339, LOC106332725, LOC106310524,
LOC106314726, LOC106313098, LOC106305079, LOC106305158, LOC106301978, LOC106319757, LOC106339976, LOC106321268, LOC106343645, LOC106310838, LOC106295904, LOC106306291, LOC106305794, LOC106292759, LOC106342655, LOC106306205, LOC106308378, LOC106343053, LOC106341442, LOC106318046, LOC106328656, LOC106336460, LOC106297172, LOC106317780, LOC106309757,
LOC106318275, LOC106310828, LOC106313658, LOC106301392, LOC106319260, nad9, LOC106295382, TRNAQ-CUG, LOC106292778, LOC106319176, LOC106337334, LOC106327665, LOC106341616, LOC106304076, LOC106311090, LOC106308385, LOC106294267, LOC106296804, LOC106294304, LOC106300516, orf108b, LOC106313669, LOC106310847, LOC106319679, LOC106305209,
LOC106322838, LOC106293983, LOC106292819, LOC106313311, LOC106344957, LOC106329582, ccmFN1, LOC106310305, LOC106335517, LOC106329018, LOC106306066, LOC106299554, LOC106321579, LOC106342595, LOC106312160, LOC106292803, LOC106325167, LOC106320077, LOC106298474, LOC106292648, LOC106305599, LOC106332312, LOC106333650, LOC106311679, LOC106342510,
LOC106324069, LOC106326263, LOC106313290, LOC106304953, LOC106307166, LOC106293168, LOC106295413, orf115d, LOC106307894, LOC106306834, LOC106342988, LOC106312790, LOC106298357, LOC106299726
